A KEGG organism pathway
Organism: Caulobacter mirabilis (Prokaryotes > Bacteria > Alphaproteobacteria > Caulobacter)
The steps and any description are KEGG's general ones. This genome's genes are matched to them by orthology.

[Reaction sequence 1]
Step 1: L-Serine => O-Acetyl-L-serine. L-Serine + Acetyl-CoA <=> O-Acetyl-L-serine + CoA (R00586, EC 2.3.1.30). Catalysed by serine O-acetyltransferase: cysE (CSW64_06500).
Step 2: O-Acetyl-L-serine + Hydrogen sulfide => L-Cysteine. O-Acetyl-L-serine + Hydrogen sulfide <=> L-Cysteine + Acetate (R00897, EC 2.5.1.47). Catalysed by cysteine synthase: cysK (CSW64_01545), CSW64_10575.

[Reaction sequence 2]
Step 1: Sulfate <=> Adenylyl sulfate. ATP + Sulfate <=> Diphosphate + Adenylyl sulfate (R00529, EC 2.7.7.4). Catalysed by bifunctional enzyme CysN/CysC: CSW64_01355; sulfate adenylyltransferase subunit 2: CSW64_01360.
Step 2: Adenylyl sulfate => 3'-Phosphoadenylyl sulfate. ATP + Adenylyl sulfate <=> ADP + 3'-Phosphoadenylyl sulfate (R00509, EC 2.7.1.25). Catalysed by bifunctional enzyme CysN/CysC: CSW64_01355.
Step 3: 3'-Phosphoadenylyl sulfate => Sulfite. Thioredoxin + 3'-Phosphoadenylyl sulfate <=> Thioredoxin disulfide + Sulfite + Adenosine 3',5'-bisphosphate (R02021, EC 1.8.4.8). Catalysed by phosphoadenosine phosphosulfate reductase: CSW64_08075.
Step 4: Sulfite <=> Hydrogen sulfide. Hydrogen sulfide + 3 NADP+ + 3 H2O <=> Sulfite + 3 NADPH + 3 H+ (R00858, EC 1.8.1.2). Catalysed by sulfite reductase (NADPH) hemoprotein beta-component: CSW64_08065.

[Reaction sequence 3 (genes listed for only part of it)]
Step 1: S,S-Dimethyl-beta-propiothetin => 3-(Methylthio)propanoate. Reaction R10333. No gene is listed for this step.
Step 2: 3-(Methylthio)propanoate => 3-(Methylthio)propanoyl-CoA. ATP + 3-(Methylthio)propanoate + CoA <=> AMP + Diphosphate + 3-(Methylthio)propanoyl-CoA (R10820, EC 6.2.1.44). Catalysed by 3-(methylthio)propionyl---CoA ligase: CSW64_09915, CSW64_05630, CSW64_17960.
Step 3: 3-(Methylthio)propanoyl-CoA => 3-(Methylthio)acryloyl-CoA. 3-(Methylthio)propanoyl-CoA + Acceptor <=> 3-(Methylthio)acryloyl-CoA + Reduced acceptor (R11130, EC 1.3.99.41). Catalysed by 3-(methylsulfanyl)propanoyl-CoA dehydrogenase: CSW64_18540, CSW64_01505.
Step 4: 3-(Methylthio)acryloyl-CoA => Methanethiol + Acetaldehyde. Reaction R10936. No gene is listed for this step.

[Further reactions]
3'-Phosphoadenylyl sulfate => Adenylyl sulfate. 3'-Phosphoadenylyl sulfate + H2O <=> Adenylyl sulfate + Orthophosphate (R00508, EC 3.1.3.7). Catalysed by 3'(2'), 5'-bisphosphate nucleotidase: cysQ (CSW64_00365).
O-Succinyl-L-homoserine + Hydrogen sulfide => Succinate + L-Homocysteine. O-Succinyl-L-homoserine + Hydrogen sulfide <=> L-Homocysteine + Succinate (R01288, EC 2.5.1.-). Catalysed by O-succinylhomoserine sulfhydrylase: metZ (CSW64_15285).
Thiosulfate => Sulfite. Thiosulfate + Cyanide ion <=> Sulfite + Thiocyanate (R01931, EC 2.8.1.1). Catalysed by thiosulfate/3-mercaptopyruvate sulfurtransferase: CSW64_10570.
L-Homoserine => O-Succinyl-L-homoserine. Succinyl-CoA + L-Homoserine <=> CoA + O-Succinyl-L-homoserine (R01777, EC 2.3.1.46). Catalysed by homoserine O-acetyltransferase/O-succinyltransferase: CSW64_04430.
Taurine => Sulfite. Taurine + 2-Oxoglutarate + Oxygen <=> Sulfite + Aminoacetaldehyde + Succinate + CO2 (R05320, EC 1.14.11.17). Catalysed by taurine dioxygenase: CSW64_07515.

[Other genes on the map]
CSW64_01575: thiosulfate transporter subunit [K02048]
CSW64_04220: sulfate transporter subunit [K23163]
cysT (CSW64_01570): sulfate ABC transporter permease subunit CysT [K02046]
cysT (CSW64_13820): sulfate ABC transporter permease subunit CysT [K02046]
cysW (CSW64_01565): sulfate ABC transporter permease subunit CysW [K02047]
cysW (CSW64_13815): sulfate ABC transporter permease subunit CysW [K02047]
CSW64_13810: sulfate ABC transporter ATP-binding protein [K02045; EC 7.3.2.3]

This pathway is Sulfur metabolism - Caulobacter mirabilis.
KEGG pathway cmb00920
Class: Metabolism > Energy metabolism

[Modules complete in this genome]
Cysteine biosynthesis, serine => cysteine (M00021)
